# Protein homeostasis > protein quality control > plastidial Hsp70 chaperone system

Organism: Erigeron canadensis
Source: MapMan bin assignment (PLAZA 5.0)

Protein homeostasis > protein quality control > plastidial Hsp70 chaperone system > chaperone (cpHsc70) (3):
- ECA234G2292
- ECA240G0462
- ECA246G0339

Protein homeostasis > protein quality control > plastidial Hsp70 chaperone system > co-chaperone (Hsp40) (4):
ECA238G0284, ECA236G3962, ECA234G0025, ECA234G2864

Protein homeostasis > protein quality control > plastidial Hsp70 chaperone system > nucleotide exchange factor (CGE) (2):
- ECA236G4317
- ECA246G1914

Identifier: 19.1.4
Parent bin: Protein homeostasis > protein quality control
Child terms with annotated genes: Protein homeostasis > protein quality control > plastidial Hsp70 chaperone system > chaperone (cpHsc70) (3); Protein homeostasis > protein quality control > plastidial Hsp70 chaperone system > co-chaperone (Hsp40) (4); Protein homeostasis > protein quality control > plastidial Hsp70 chaperone system > nucleotide exchange factor (CGE) (2)
